Cytoskeleton organisation > nuclear dynamics > nuclear shape determination > regulatory factor (SUN3/4/5)
Oryza sativa Japonica Group, MapMan bin assignment (MapMan store resource 541)

Identifier: 20.4.3.4
Parent bin: Cytoskeleton organisation > nuclear dynamics > nuclear shape determination

Genes assigned to this bin (2):
- LOC4325081 (SUN domain-containing protein 4)
- LOC4324592 (SUN domain-containing protein 5)
